Reactions with no subsystem in Glaciecola sp. (strain 4H-3-7+YE-5) (part 2 of 6)
Subsystem of Path2Models BMID000000140999, a genome-scale metabolic model of Glaciecola sp. (strain 4H-3-7+YE-5). It holds 826 reactions and 657 genes.

- H(+) + a trans-2-enoyl-[acyl-carrier protein] + NADPH <=> NADP(+) + a 2,3,4-saturated fatty acyl-[acp] in the intracellular. MNXR20331_i (EC 1.3.1.10), no gene assigned.
- CO(2) + a 3-oxoacyl-[acp] + holo-[acyl-carrier protein] <=> a 2,3,4-saturated fatty acyl-[acp] + a malonyl-[acp] in the intracellular. MNXR36837_i (EC 2.3.1.41), encoded by MetaCyc_GH3Q_2201_MONOMER or MetaCyc_GH3Q_1082_MONOMER or MetaCyc_GH3Q_2197_MONOMER.
- a 1,2-diacylglycerol-3-phosphate + holo-[acyl-carrier protein] <=> 1-acyl-sn-glycerol 3-phosphate + a 2,3,4-saturated fatty acyl-[acp] in the intracellular. MNXR63931_i (EC 2.3.1.51), encoded by MetaCyc_GH3Q_3449_MONOMER.
- a 1,2-diacylglycerol-3-phosphate + holo-[acyl-carrier protein] <=> 1-acyl-sn-glycerol 3-phosphate + acyl-[acyl-carrier protein] in the intracellular. acyl-ACP:1-acyl-sn-glycerol-3-phosphate 2-O-acyltransferase (EC 2.3.1.51), encoded by MetaCyc_GH3Q_3449_MONOMER.
- sn-glycerol 3-phosphate(2-) + acyl-[acyl-carrier protein] <=> 1-acyl-sn-glycerol 3-phosphate + holo-[acyl-carrier protein] in the intracellular. acyl-ACP:sn-glycerol-3-phosphate 1-O-acyltransferase (EC 2.3.1.15), encoded by MetaCyc_GH3Q_4286_MONOMER.
- a 3-oxo-pimelyl-[acp] methyl ester + CO(2) + holo-[acyl-carrier protein] <=> a glutaryl-[acp] methyl ester + a malonyl-[acp] in the intracellular. MNXR37413_i (EC 2.3.1.41), encoded by MetaCyc_GH3Q_1082_MONOMER or MetaCyc_GH3Q_2197_MONOMER.
- H(+) + an enoylglutaryl-[acp] methyl ester + NADPH <=> a glutaryl-[acp] methyl ester + NADP(+) in the intracellular. MNXR21508_i (EC 1.3.1.10), no gene assigned.
- H(+) + a quinone + NADPH <=> a quinol + NADP(+) in the intracellular. NADPH:quinone oxidoreductase (EC 1.6.5.10, 1.6.5.2), encoded by MetaCyc_GH3Q_1974_MONOMER or MetaCyc_GH3Q_2152_MONOMER.
- a quinone + (S)-malate <=> a quinol + oxaloacetate in the intracellular. MNXR37177_i (EC 1.1.5.4), encoded by MetaCyc_GH3Q_637_MONOMER.
- citrate <=> acetate + oxaloacetate in the intracellular. citrate oxaloacetate-lyase (forming acetate from the pro-S carboxymethyl group of citrate) (EC 4.1.3.6), encoded by Glaag_1577 or Glaag_1777.
- H(+) + thioredoxin + trioxidosulfanidosulfate(1-) + O-acetyl-L-serine zwitterion <=> thioredoxin disulfide + acetate + L-cysteine zwitterion + HSO(3)(-) in the intracellular. O3-acetyl-L-serine:thiosulfate 2-amino-2-carboxyethyltransferase (reducing, L-cysteine-forming) (EC 2.5.1.47, 2.5.1.49, 4.2.99.8), encoded by Glaag_1869 or Glaag_2593 or Glaag_0269 or Glaag_0946.
- H(+) + S-adenosyl-L-homocysteine + acetate + precorrin-6A <=> precorrin-5(8-) + S-adenosyl-L-methionine + H2O in the intracellular. MNXR32316_i (EC 2.1.1.152), no gene assigned.
- H(+) + ubiquinol-7 + S-adenosyl-L-homocysteine <=> S-adenosyl-L-methionine + 3-demethylubiquinol-7 in the intracellular. MNXR23718_i (EC 2.1.1.64), encoded by MetaCyc_GH3Q_2583_MONOMER.
- H(+) + S-adenosyl-L-homocysteine + ubiquinol-8 <=> S-adenosyl-L-methionine + 3-demethylubiquinol-8 in the intracellular. MNXR1632_i (EC 2.1.1.64), no gene assigned.
- H(+) + S-adenosyl-L-homocysteine + ubiquinol-6 <=> S-adenosyl-L-methionine + 3-demethylubiquinol-6 in the intracellular. MNXR13760_i (EC 2.1.1.64), encoded by MetaCyc_GH3Q_2583_MONOMER.
- H(+) + S-adenosyl-L-homocysteine + ubiquinol-10 <=> S-adenosyl-L-methionine + 3-demethylubiquinol-10 in the intracellular. MNXR23725_i (EC 2.1.1.64), no gene assigned.
- H(+) + N2-methylguanine966 in 16S rRNA + S-adenosyl-L-homocysteine <=> guanine966 in 16S rRNA + S-adenosyl-L-methionine in the intracellular. MNXR57386_i (EC 2.1.1.171), encoded by MetaCyc_GH3Q_2303_MONOMER or MetaCyc_GH3Q_4010_MONOMER.
- H(+) + DNA-6-Methyl-Amino-Purines + S-adenosyl-L-homocysteine <=> DNA-Adenines + S-adenosyl-L-methionine in the intracellular. R02961 (EC 2.1.1.72), encoded by MetaCyc_GH3Q_3940_MONOMER.
- H(+) + S-adenosyl-L-homocysteine + a protein L-β-isoaspartate α-methyl ester <=> S-adenosyl-L-methionine + a [protein]-L-β-isoaspartate in the intracellular. MNXR19361_i (EC 2.1.1.77), encoded by MetaCyc_GH3Q_3917_MONOMER.
- H(+) + S-adenosyl-L-homocysteine + N1-methylguanine9 in tRNA <=> guanine9 in tRNA + S-adenosyl-L-methionine in the intracellular. MNXR57541_i (EC 2.1.1.221), encoded by MetaCyc_GH3Q_2813_MONOMER.
- H(+) + S-adenosyl-L-homocysteine + N1-methylguanine37 in tRNA <=> guanine37 in tRNA + S-adenosyl-L-methionine in the intracellular. MNXR57540_i (EC 2.1.1.228), encoded by MetaCyc_GH3Q_2813_MONOMER.
- H(+) + S-adenosyl-L-homocysteine + tRNA containing 5-methylaminomethyl-2-thiouridylate <=> S-adenosyl-L-methionine + a tRNA containing 5-aminomethyl-2-thiouridine in the intracellular. S-adenosyl-L-methionine:tRNA 5-methylaminomethyl-2-thiouridine methyltransferase (EC 2.1.1.61), encoded by MetaCyc_GH3Q_2038_MONOMER.
- H(+) + S-adenosyl-L-homocysteine + a phospholipid cyclopropane fatty acid <=> a phospholipid olefinic fatty acid + S-adenosyl-L-methionine in the intracellular. S-Adenosyl-L-methionine:unsaturated-phospholipid methyltransferase (cyclizing) (EC 2.1.1.79), encoded by MetaCyc_GH3Q_3145_MONOMER.
- H(+) + S-adenosyl-L-homocysteine + a tRNA containing 5-methyluridine54 <=> S-adenosyl-L-methionine + a tRNA uridine54 in the intracellular. MNXR64212_i (EC 2.1.1.35), encoded by MetaCyc_GH3Q_266_MONOMER.
- precorrin-7: C44H52N4O14 + S-adenosyl-L-methionine <=> precorrin-8X(7-) + S-adenosyl-L-homocysteine + 2 H(+) in the intracellular. RXN-13826, no gene assigned.
- precorrin-6B + S-adenosyl-L-methionine <=> precorrin-7: C44H52N4O14 + S-adenosyl-L-homocysteine + CO(2) + 3 H(+) in the intracellular. RXN-13824, no gene assigned.
- 2 H(+) + precorrin-4(8-) + S-adenosyl-L-homocysteine <=> S-adenosyl-L-methionine + precorrin-3B in the intracellular. MNXR36765_i (EC 2.1.1.131), no gene assigned.
- H2O + NAD(+) + precorrin-3B <=> H(+) + NADH(2-) + precorrin-3A(7-) + dioxygen in the intracellular. MNXR37261_i (EC 1.14.13.83), no gene assigned.
- 5,6,7,8-tetrahydrobiopterin + NAD(+) <=> H(+) + NADH(2-) + 7,8-dihydrobiopterin in the intracellular. MNXR37719_i (EC 1.5.1.-), no gene assigned.
- 4a-hydroxytetrahydrobiopterin <=> H2O + 7,8-dihydrobiopterin in the intracellular. MNXR37718_i (EC 4.2.1.96), encoded by MetaCyc_GH3Q_2701_MONOMER.
- NADH(2-) + H2O <=> (6R)-6beta-hydroxy-1,4,5,6-tetrahydronicotinamide adenine dinucleotide in the intracellular. MNXR22349_i, no gene assigned.
- H(+) + NADH(2-) + 17alpha-hydroxypregn-5-ene-3,20-dione <=> 17alpha-hydroxypregnenolone + NAD(+) in the intracellular. MNXR11285_i (EC 1.1.1.145), encoded by MetaCyc_GH3Q_1983_MONOMER.
- H(+) + NADH(2-) + 3-oxo-24-ethyl-cholest-5-ene <=> sitosterol + NAD(+) in the intracellular. MNXR22367_i (EC 1.1.1.145), encoded by MetaCyc_GH3Q_1983_MONOMER.
- H(+) + NADH(2-) + cholest-5-en-3-one <=> cholesterol + NAD(+) in the intracellular. MNXR22309_i (EC 1.1.1.145), encoded by MetaCyc_GH3Q_1983_MONOMER.
- D-threo-isocitrate(3-) + NAD(+) <=> NADH(2-) + CO(2) + 2-oxoglutarate in the intracellular. MNXR3068_i (EC 1.1.1.286, 1.1.1.41), encoded by MetaCyc_GH3Q_1163_MONOMER.
- CO(2) + succinate(2-) + 2-hydroxyphytanoyl-CoA(4-) <=> 2-oxoglutarate + dioxygen + phytanoyl-CoA(4-) in the intracellular. phytanoyl-CoA, 2-oxoglutarate:oxygen oxidoreductase (2-hydroxylating) (EC 1.14.11.18), encoded by MetaCyc_GH3Q_1120_MONOMER or MetaCyc_GH3Q_2087_MONOMER or MetaCyc_GH3Q_2407_MONOMER or MetaCyc_GH3Q_2712_MONOMER.
- CO(2) + succinate(2-) + a 2-hydroxy-3-methyl-branched 2,3,4-saturated fatty acyl-CoA <=> 2-oxoglutarate + dioxygen + a 3-methyl-branched 2,3,4-saturated fatty acyl-CoA in the intracellular. MNXR64142_i (EC 1.14.11.-), encoded by MetaCyc_GH3Q_1120_MONOMER or MetaCyc_GH3Q_2087_MONOMER or MetaCyc_GH3Q_2407_MONOMER or MetaCyc_GH3Q_2712_MONOMER.
- CO(2) + succinate(2-) + a [procollagen] trans 4-hyroxy-L-proline <=> 2-oxoglutarate + dioxygen + procollagen L-proline in the intracellular. MNXR36702_i (EC 1.14.11.2), encoded by MetaCyc_GH3Q_4243_MONOMER.
- CO(2) + succinate(2-) + peptide-3-hydroxy-L-aspartate <=> a [protein]-L-aspartate + 2-oxoglutarate + dioxygen in the intracellular. MNXR62060_i (EC 1.14.11.16), encoded by MetaCyc_GH3Q_1851_MONOMER.
- CoA + 2-oxoglutarate + NAD(+) <=> NADH(2-) + CO(2) + succinyl-CoA in the intracellular. MNXR61625_i, encoded by MetaCyc_GH3Q_1834_MONOMER.
- H(+) + N(2)-succinyl-L-ornithinate(1-) + CoA <=> L-ornithinium(1+) + succinyl-CoA in the intracellular. MNXR63343_i (EC 2.3.1.109), encoded by MetaCyc_GH3Q_739_MONOMER or MetaCyc_GH3Q_4222_MONOMER.
- H(+) + CoA + N(2)-(3-carboxylatopropionyl)-L-arginine(1-) <=> L-argininium(1+) + succinyl-CoA in the intracellular. MNXR61879_i (EC 2.3.1.109), encoded by MetaCyc_GH3Q_739_MONOMER or MetaCyc_GH3Q_4222_MONOMER.
- CoA + 3-oxoadipyl-CoA(5-) <=> acetyl-CoA(4-) + succinyl-CoA in the intracellular. MNXR63213_i (EC 2.3.1.174), encoded by MetaCyc_GH3Q_3974_MONOMER.
- CoA + O-succinyl-L-homoserinate(1-) <=> L-homoserine zwitterion + succinyl-CoA in the intracellular. MNXR61980_i (EC 2.3.1.46), encoded by MetaCyc_GH3Q_1340_MONOMER.
- H(+) + glycine + succinyl-CoA <=> CoA + CO(2) + 5-aminolevulinate in the intracellular. MNXR61836_i (EC 2.3.1.37), encoded by MetaCyc_GH3Q_71_MONOMER.
- H(+) + a reduced hydrogenase 3 + CO(2) <=> an oxidized hydrogenase 3 + formate in the intracellular. MNXR22038_i, encoded by MetaCyc_GH3Q_2985_MONOMER.
- 2 H(+) + a reduced hydrogenase 3 <=> an oxidized hydrogenase 3 + H2 in the intracellular. MNXR62576_i, no gene assigned.
- 2 H(+) + H2 + a menaquinone <=> 2 H(+) + a menaquinol in the intracellular. MNXR63898_i (EC 1.12.99.6), encoded by MetaCyc_GH3Q_4578_MONOMER or MetaCyc_GH3Q_4579_MONOMER.
- a menaquinol + oxaloacetate <=> a menaquinone + (S)-malate in the intracellular. MNXR52452_i (EC 1.1.5.4), no gene assigned.
- protoporphyrinogen(2-) + 3 a menaquinone <=> 3 a menaquinol + Protoporphyrin in the intracellular. MNXR63934_i (EC 1.3.5.3), no gene assigned.
- succinate(2-) + a menaquinone <=> a menaquinol + fumarate(2-) in the intracellular. MNXR52112_i (EC 1.3.5.4), encoded by MetaCyc_GH3Q_1831_MONOMER.
- L-canavanine + fumarate(2-) <=> canavaninosuccinate in the intracellular. MNXR22505_i (EC 4.3.2.1), encoded by MetaCyc_GH3Q_3507_MONOMER.
- H(+) + canavaninosuccinate + diphosphate(3-) + AMP <=> O-ureidohomoserine + ATP + L-aspartate(1-) in the intracellular. MNXR20784_i (EC 6.3.4.5), encoded by MetaCyc_GH3Q_3506_MONOMER.
- an L-amino acid + L-aspartate(1-) <=> a dipetide with aspartate at N-terminal + H2O in the intracellular. MNXR36924_i (EC 3.4.13.21), encoded by MetaCyc_GH3Q_1843_MONOMER.
- H(+) + formate <=> CO(2) + H2 in the intracellular. R09094, encoded by MetaCyc_GH3Q_1969_MONOMER.
- acetoacetate + coenzyme M + NADP(+) <=> CO(2) + 2-oxopropyl-CoM(1-) + NADPH in the intracellular. 2-mercaptoethanesulfonate,acetoacetate:NADP+ oxidoreductase (decarboxylating) (EC 1.8.1.5), no gene assigned.
- 2 H(+) + 2-Methyl-4-amino-5-hydroxymethylpyrimidine diphosphate + 2-(2-carboxy-4-methylthiazol-5-yl)ethyl phosphate <=> diphosphate(3-) + CO(2) + thiamine(1+) monophosphate(2-) in the intracellular. MNXR62640_i (EC 2.5.1.3), encoded by MetaCyc_GH3Q_2364_MONOMER.
- 3 H(+) + AMP + acetoacetate + 2 phosphate <=> CO(2) + 2 H2O + ATP + acetone in the intracellular. acetone:carbon-dioxide ligase (AMP-forming) (EC 6.4.1.6), encoded by MetaCyc_GH3Q_3654_MONOMER.
- H(+) + acetyl-CoA(4-) + malonyl-CoA <=> CoA + CO(2) + acetoacetyl-CoA in the intracellular. MNXR62395_i (EC 2.3.1.194), encoded by MetaCyc_GH3Q_3650_MONOMER.
- CoA + acetoacetyl-CoA <=> 2 acetyl-CoA(4-) in the intracellular. MNXR61851_i (EC 2.3.1.9), encoded by MetaCyc_GH3Q_409_MONOMER or MetaCyc_GH3Q_1444_MONOMER.
- CoA + 3-oxodecanoyl-CoA <=> acetyl-CoA(4-) + octanoyl-CoA(4-) in the intracellular. MNXR63113_i (EC 2.3.1.16), no gene assigned.
- CoA + 4-hydroxybenzoyl-acetyl-CoA <=> acetyl-CoA(4-) + 4-hydroxybenzoyl-CoA(4-) in the intracellular. MNXR21332_i (EC 2.3.1.16), encoded by MetaCyc_GH3Q_2082_MONOMER or MetaCyc_GH3Q_2732_MONOMER or MetaCyc_GH3Q_4185_MONOMER.
- CoA + 3-oxohexanoyl-CoA <=> acetyl-CoA(4-) + butanoyl-CoA in the intracellular. MNXR62627_i (EC 2.3.1.16), no gene assigned.
- CoA + 3,22-dioxochol-4-en-24-oyl-CoA <=> acetyl-CoA(4-) + 3-oxo-23,24-bisnorchol-4-en-22-oyl-CoA in the intracellular. MNXR22325_i (EC 2.3.1.16), encoded by MetaCyc_GH3Q_2082_MONOMER or MetaCyc_GH3Q_2732_MONOMER or MetaCyc_GH3Q_4185_MONOMER.
- 3-oxo-23,24-bisnorchol-4-en-22-oyl-CoA + an oxidized electron acceptor <=> 3-oxo-23,24-bisnorchol-4,17(20)-dien-22-oyl-CoA + AH2 in the intracellular. MNXR62678_i (EC 1.3.99.-), encoded by MetaCyc_GH3Q_2083_MONOMER.
- 3-oxo-23,24-bisnorchol-4,17(20)-dien-22-oyl-CoA + H2O <=> 3-oxo-23,24-bisnorchol-4-en-17-ol-22-oyl-CoA in the intracellular. MNXR22339_i (EC 4.2.1.-), no gene assigned.
- androstenedione + propanoyl-CoA <=> 3-oxo-23,24-bisnorchol-4-en-17-ol-22-oyl-CoA in the intracellular. MNXR62679_i (EC 2.3.1.-), encoded by MetaCyc_GH3Q_395_MONOMER.
- 3-oxochol-4-en-24-oyl-CoA + an oxidized electron acceptor <=> 3-oxochol-4,22-dien-24-oyl-CoA + AH2 in the intracellular. MNXR62673_i (EC 1.3.99.-), no gene assigned.
- 3-oxochol-4,22-dien-24-oyl-CoA + H2O <=> 22-hydroxy-3-oxochol-4-en-24-oyl-CoA in the intracellular. MNXR22323_i (EC 4.2.1.-), no gene assigned.
- H(+) + NADH(2-) + 3,22-dioxochol-4-en-24-oyl-CoA <=> NAD(+) + 22-hydroxy-3-oxochol-4-en-24-oyl-CoA in the intracellular. MNXR22324_i (EC 1.1.1.35), encoded by MetaCyc_GH3Q_408_MONOMER or MetaCyc_GH3Q_2081_MONOMER or MetaCyc_GH3Q_2525_MONOMER or MetaCyc_GH3Q_3975_MONOMER.
- H2O + octanal + NAD(+) <=> 2 H(+) + NADH(2-) + octanoate in the intracellular. MNXR20704_i (EC 1.2.1.3), encoded by MetaCyc_GH3Q_1569_MONOMER or MetaCyc_GH3Q_1718_MONOMER or MetaCyc_GH3Q_1912_MONOMER or MetaCyc_GH3Q_1950_MONOMER or MetaCyc_GH3Q_2076_MONOMER or MetaCyc_GH3Q_3905_MONOMER or MetaCyc_GH3Q_4234_MONOMER.
- NADH(2-) + H2O <=> (6S)-6beta-hydroxy-1,4,5,6-tetrahydronicotinamide adenine dinucleotide in the intracellular. MNXR22348_i, no gene assigned.
- H(+) + NADH(2-) + a 3-oxo-δ5-steroid <=> a 3β-hydroxy-δ5-steroid + NAD(+) in the intracellular. MNXR19173_i (EC 1.1.1.145), encoded by MetaCyc_GH3Q_1983_MONOMER.
- H(+) + NADH(2-) + pregn-5-ene-3,20-dione <=> pregnenolone + NAD(+) in the intracellular. MNXR24684_i (EC 1.1.1.145), encoded by MetaCyc_GH3Q_1983_MONOMER.
- H(+) + NADH(2-) + bicarbonate + propanoyl-CoA <=> CoA + H2O + 2-methyl-3-oxopropanoate + NAD(+) in the intracellular. MNXR61460_i (EC 1.2.1.27), encoded by MetaCyc_GH3Q_3538_MONOMER.
- H(+) + NADH(2-) + bicarbonate + propanoyl-CoA <=> CoA + H2O + NAD(+) + (S)-methylmalonate semialdehyde in the intracellular. MNXR62331_i (EC 1.2.1.27), no gene assigned.
- (R)-methylmalonate-semialdehyde <=> (S)-methylmalonate semialdehyde in the intracellular. RXN-14056, no gene assigned.
- H(+) + NADH(2-) + 3-dehydrocholate <=> cholate + NAD(+) in the intracellular. MNXR21502_i (EC 1.1.1.-), no gene assigned.
- H(+) + 3alpha,7alpha-dihydroxy-12-oxo-5beta-cholanate + NADPH <=> cholate + NADP(+) in the intracellular. 3alpha,7alpha,12alpha-trihydroxy-5beta-cholanate:NADP+ 12-oxidoreductase (EC 1.1.1.176), no gene assigned.
- H(+) + NADH(2-) + 3alpha,12alpha-dihydroxy-7-oxo-5beta-cholanate <=> cholate + NAD(+) in the intracellular. 3alpha,7alpha,12alpha-Trihydroxy-5beta-cholanate:NAD+ 7-oxidoreductase (EC 1.1.1.159), no gene assigned.
- H(+) + NADH(2-) + 3-dehydrocholate <=> isocholate + NAD(+) in the intracellular. MNXR21503_i, encoded by MetaCyc_GH3Q_1983_MONOMER.
- H(+) + NADH(2-) + a trans hexadecenoyl-[acp] <=> a palmitoyl-[acp] + NAD(+) in the intracellular. MNXR23954_i (EC 1.3.1.9), no gene assigned.
- H(+) + a palmitoyl-[acp] + malonyl-CoA <=> a 3-oxo-stearoyl-[acp] + CoA + CO(2) in the intracellular. MNXR63788_i (EC 2.3.1.41), encoded by MetaCyc_GH3Q_998_MONOMER or MetaCyc_GH3Q_1082_MONOMER or MetaCyc_GH3Q_2197_MONOMER.
- a palmitoyl-[acp] + a malonyl-[acp] <=> a 3-oxo-stearoyl-[acp] + CO(2) + holo-[acyl-carrier protein] in the intracellular. RXN3O-1803, encoded by MetaCyc_GH3Q_998_MONOMER.
- H(+) + a 3-oxo-stearoyl-[acp] + NADPH <=> a (R)-3-hydroxystearoyl-[acp] + NADP(+) in the intracellular. MNXR23932_i (EC 1.1.1.100), encoded by MetaCyc_GH3Q_2199_MONOMER.
- a trans-octadec-2-enoyl-[acp] + H2O <=> a (R)-3-hydroxystearoyl-[acp] in the intracellular. MNXR23933_i (EC 4.2.1.59), no gene assigned.
- 3 H(+) + methyl-1,4-benzoquinone + NADPH <=> methyl-1,4-benzoquinol + NADP(+) in the intracellular. MNXR24265_i (EC 1.6.5.-), encoded by MetaCyc_GH3Q_2152_MONOMER.
- H(+) + [protein]-disulfide + NADPH <=> [protein]-dithiol + NADP(+) in the intracellular. protein-dithiol:NADP+ oxidoreductase (EC 1.8.1.8), encoded by MetaCyc_GH3Q_96_MONOMER.
- H(+) + NADPH + S-formylglutathionate(1-) <=> S-(hydroxymethyl)glutathione(1-) + NADP(+) in the intracellular. S-(hydroxymethyl)glutathione:NADP+ oxidoreductase (EC 1.1.1.284), encoded by MetaCyc_GH3Q_1864_MONOMER or MetaCyc_GH3Q_3022_MONOMER.
- H(+) + (6E)-8-oxogeranial + NADPH <=> (6E)-8-oxogeraniol + NADP(+) in the intracellular. (6E)-8-oxogeraniol:NADP+ oxidoreductase (EC 1.1.1.-, 1.1.1.324), no gene assigned.
- H(+) + (6E)-8-oxogeranial + NADPH <=> (6E)-8-hydroxygeranial + NADP(+) in the intracellular. (6E)-8-hydroxygeranial:NADP+ oxidoreductase (EC 1.1.1.-, 1.1.1.324), no gene assigned.
- H(+) + an oxidized flavodoxin + NADPH <=> a reduced flavodoxin + NADP(+) in the intracellular. MNXR20356_i (EC 1.18.1.2), encoded by MetaCyc_GH3Q_2487_MONOMER.
- H2O + dCTP(3-) + an oxidized flavodoxin <=> a reduced flavodoxin + CTP(3-) in the intracellular. MNXR24363_i, no gene assigned.
- H2O + an oxidized flavodoxin + dUTP(3-) <=> UTP (3-) + a reduced flavodoxin in the intracellular. MNXR24364_i, no gene assigned.
- H2O + dATP + an oxidized flavodoxin <=> ATP + a reduced flavodoxin in the intracellular. MNXR24365_i, no gene assigned.
- H2O + dGTP(3-) + an oxidized flavodoxin <=> a reduced flavodoxin + GTP in the intracellular. MNXR24366_i, no gene assigned.
- 7-oxoheptanoyl-[acyl-carrier-protein]: + an oxidized flavodoxin + H2O <=> a pimelyl-[acp] + a reduced flavodoxin + H(+) in the intracellular. RXN-13837, no gene assigned.
- H(+) + a pimelyl-[acp] + methanol <=> a pimelyl-[acp] methyl ester + H2O in the intracellular. MNXR21513_i (EC 3.1.1.85), encoded by MetaCyc_GH3Q_4266_MONOMER.
- H(+) + an enoylpimelyl-[acp] methyl ester + NADPH <=> a pimelyl-[acp] methyl ester + NADP(+) in the intracellular. MNXR21512_i (EC 1.3.1.10), no gene assigned.
- (4S)-4-hydroxy-2,3,4,5-tetrahydro-(2S)-dipicolinate + NADPH + H(+) <=> (S)-2,3,4,5-tetrahydrodipicolinate(2-) + NADP(+) + H2O in the intracellular. RXN-14014, encoded by MetaCyc_GH3Q_2100_MONOMER.
- 1-pyrroline-3-hydroxy-5-carboxylate + NADP(+) + 2 H2O <=> NADPH + H(+) + 4-hydroxy-L-glutamate: C5H8NO5 in the intracellular. RXN-14050, encoded by MetaCyc_GH3Q_2098_MONOMER.
- H(+) + NADPH + 5-dehydro-4-deoxy-D-glucuronate <=> 2-dehydro-3-deoxy-D-gluconate + NADP(+) in the intracellular. MNXR62759_i, no gene assigned.
- H(+) + H(+) + apo-4'-lycopenoate + NADPH <=> apo-4'-lycopenal + H2O + NADP(+) in the intracellular. MNXR62516_i (EC 1.2.1.-), encoded by MetaCyc_GH3Q_1569_MONOMER or MetaCyc_GH3Q_1718_MONOMER or MetaCyc_GH3Q_1912_MONOMER or MetaCyc_GH3Q_1950_MONOMER or MetaCyc_GH3Q_2076_MONOMER or MetaCyc_GH3Q_3905_MONOMER or MetaCyc_GH3Q_4234_MONOMER.
- glycolaldehyde + H(+) + NADPH <=> ethylene glycol + NADP(+) in the intracellular. RXN-14023, encoded by MetaCyc_GH3Q_1569_MONOMER or MetaCyc_GH3Q_1718_MONOMER or MetaCyc_GH3Q_1912_MONOMER or MetaCyc_GH3Q_1950_MONOMER or MetaCyc_GH3Q_2076_MONOMER or MetaCyc_GH3Q_3905_MONOMER or MetaCyc_GH3Q_4234_MONOMER.
- 3 H(+) + NADP(+) + divinyl protochlorophyllide a <=> NADPH + 131-oxo-magnesium-protoporphyrin IX 13-monomethyl ester in the intracellular. MNXR37828_i (EC 1.14.13.-), no gene assigned.
- 3 H(+) + NADP(+) + 131-oxo-magnesium-protoporphyrin IX 13-monomethyl ester <=> NADPH + 131-hydroxy-magnesium-protoporphyrin IX 13-monomethyl ester in the intracellular. MNXR37827_i (EC 1.14.13.-), no gene assigned.
- H2O + NADPH + magnesium-protoporphyrin IX 13-monomethyl ester <=> 3 H(+) + NADP(+) + 131-hydroxy-magnesium-protoporphyrin IX 13-monomethyl ester in the intracellular. MNXR52397_i (EC 1.14.13.-), no gene assigned.
- H(+) + 3alpha,12alpha-dihydroxy-7-oxo-5beta-cholanate + NADPH <=> 7-epicholate + NADP(+) in the intracellular. MNXR9994_i (EC 1.1.1.201), no gene assigned.
- H(+) + 3alpha,7alpha-dihydroxy-12-oxo-5beta-cholanate + NADPH <=> 3alpha,7alpha,12beta-trihydroxy-5beta-cholanate + NADP(+) in the intracellular. 12beta-hydroxysteroid:NADP+ 12-oxidoreductase (EC 1.1.1.238), no gene assigned.
- H(+) + NADPH + precorrin-6A <=> NADP(+) + precorrin-6B in the intracellular. MNXR32099_i (EC 1.3.1.54), no gene assigned.
- H(+) + cobalt-precorrin-6A + NADPH <=> cobalt-precorrin-6B + NADP(+) in the intracellular. MNXR1262_i, no gene assigned.
- H(+) + S-adenosyl-L-homocysteine + cobalt-precorrin-7 <=> S-adenosyl-L-methionine + cobalt-precorrin-6B in the intracellular. MNXR17541_i (EC 2.1.1.-), no gene assigned.
- H(+) + precorrin-3A(7-) + S-adenosyl-L-homocysteine <=> S-adenosyl-L-methionine + precorrin-2(7-) in the intracellular. MNXR4115_i (EC 2.1.1.130), no gene assigned.
- 4 H(+) + cobalt-precorrin-2 <=> precorrin-2(7-) + Co(2+) in the intracellular. MNXR63613_i (EC 4.99.1.3), no gene assigned.
- S-adenosyl-L-homocysteine + precorrin-2(7-) <=> S-adenosyl-L-methionine + precorrin-1(8-) in the intracellular. MNXR6043_i (EC 2.1.1.107), encoded by MetaCyc_GH3Q_3761_MONOMER or MetaCyc_GH3Q_448_MONOMER or MetaCyc_GH3Q_1970_MONOMER.
- H(+) + S-adenosyl-L-homocysteine + precorrin-1(8-) <=> S-adenosyl-L-methionine + uroporphyrinogen III(8-) in the intracellular. S-adenosyl-L-methionine:uroporphyrinogen-III C-methyltransferase (EC 2.1.1.107), encoded by MetaCyc_GH3Q_448_MONOMER or MetaCyc_GH3Q_1970_MONOMER.
- 2 H(+) + S-adenosyl-L-methionine + cobalt-precorrin-7 <=> CO(2) + S-adenosyl-L-homocysteine + cobalt-precorrin-8x in the intracellular. MNXR9219_i (EC 2.1.1.196), no gene assigned.
- cobalt-precorrin-8x <=> cobyrinate in the intracellular. MNXR37818_i, no gene assigned.
- 2 H(+) + S-adenosyl-L-homocysteine + cobalt-precorrin-6A <=> S-adenosyl-L-methionine + cobalt-precorrin-5B in the intracellular. MNXR9218_i (EC 2.1.1.195), no gene assigned.
- H2O + cobalt-precorrin-5A <=> H(+) + cobalt-precorrin-5B + acetaldehyde in the intracellular. MNXR9226_i (EC 3.7.1.12), no gene assigned.
- 2 H2O + acetaldehyde <=> hydrogen peroxide + ethanol in the intracellular. MNXR1047_i (EC 1.11.1.6), encoded by MetaCyc_GH3Q_2348_MONOMER or MetaCyc_GH3Q_576_MONOMER or MetaCyc_GH3Q_794_MONOMER or MetaCyc_GH3Q_3374_MONOMER.
- ethanol + phosphate <=> ethyl phosphate(2-) + H2O in the intracellular. MNXR23435_i (EC 3.1.3.1), encoded by MetaCyc_GH3Q_1925_MONOMER or MetaCyc_GH3Q_1926_MONOMER or MetaCyc_GH3Q_3080_MONOMER or MetaCyc_GH3Q_3259_MONOMER.
- nitroethane + dioxygen <=> nitrite + acetaldehyde + MNXM9214_i in the intracellular. MNXR19333_i (EC 1.13.12.16), encoded by MetaCyc_GH3Q_3551_MONOMER or MetaCyc_GH3Q_4022_MONOMER.
- H2O + 2 ferricytochrome c + hydroxylamine <=> 5 H(+) + nitrite + 2 a reduced c-type cytochrome in the intracellular. MNXR61976_i (EC 1.7.2.-), no gene assigned.
- 2 H(+) + 2 a reduced c-type cytochrome + pyruvate <=> 2 ferricytochrome c + (R)-lactate in the intracellular. MNXR61920_i (EC 1.1.2.4), encoded by MetaCyc_GH3Q_2457_MONOMER.
- 2 H2O + 4 ferricytochrome c <=> 4 a reduced c-type cytochrome + dioxygen in the intracellular. MNXR61914_i (EC 1.9.3.1), encoded by MetaCyc_GH3Q_1521_MONOMER or MetaCyc_GH3Q_1522_MONOMER or MetaCyc_GH3Q_1523_MONOMER or MetaCyc_GH3Q_2245_MONOMER or MetaCyc_GH3Q_2247_MONOMER or MetaCyc_GH3Q_4280_MONOMER or MetaCyc_GH3Q_4283_MONOMER or MetaCyc_GH3Q_4284_MONOMER or MetaCyc_GH3Q_2244_MONOMER.
- a reduced c-type cytochrome + an oxidized cytochrome c554 <=> a reduced cytochrome c554 + ferricytochrome c in the intracellular. MNXR63084_i, no gene assigned.
- 2 H(+) + dioxygen + L-tryptophan zwitterion <=> N-formylkynurenine in the intracellular. MNXR37809_i (EC 1.13.11.11, 1.13.11.52), encoded by MetaCyc_GH3Q_507_MONOMER.
- H2O + N-formylkynurenine <=> 3 H(+) + L-kynurenine zwitterion + formate in the intracellular. MNXR37029_i (EC 3.5.1.9), encoded by MetaCyc_GH3Q_471_MONOMER.
- 2 H(+) + H2O + dioxygen + 4-Imidazolone-5-propanoate <=> NH4(+) + formate + 4-oxoglutaramate in the intracellular. MNXR63351_i, no gene assigned.
- H2O + formyl-isoglutamine <=> formate + L-isoglutamine in the intracellular. MNXR22864_i, no gene assigned.
- H(+) + N(2)-formyl-N(1)-(5-phospho-D-ribosyl)glycinamide(2-) + ADP + phosphate <=> ATP + formate + N(1)-(5-phospho-D-ribosyl)glycinamide(1-) in the intracellular. glycinamide ribonucleotide transformylase (EC 2.1.2.-), encoded by MetaCyc_GH3Q_2603_MONOMER.
- H2O + formyl-L-methionyl peptide <=> H(+) + formate + methionyl peptide in the intracellular. Formyl-L-methionyl peptide amidohydrolase (EC 3.5.1.88), encoded by MetaCyc_GH3Q_23_MONOMER or MetaCyc_GH3Q_948_MONOMER.
- H2O + GTP <=> H(+) + formate + 7,8-dihydroneopterin 3'-triphosphate(4-) in the intracellular. GTP 7,8-8,9-dihydrolase (EC 3.5.4.16), encoded by MetaCyc_GH3Q_419_MONOMER or MetaCyc_GH3Q_647_MONOMER.
- H(+) + NH4(+) <=> NH4(+) in the intracellular. MNXR24226_i, no gene assigned.
- CO(2) + NH4(+) + an L-amino acid <=> N-carbamoyl-L-amino acid + H2O in the intracellular. N-carbamoyl-L-amino acid amidohydrolase (EC 3.5.1.87), encoded by MetaCyc_GH3Q_2270_MONOMER.
- H2O + 2 an oxidized azurin + arylalkylamine <=> NH4(+) + an aromatic aldehyde + 2 a reduced azurin in the intracellular. MNXR61878_i (EC 1.4.9.2), encoded by MetaCyc_GH3Q_4227_MONOMER or MetaCyc_GH3Q_4230_MONOMER.
- H(+) + 2 CO(2) + NH4(+) <=> 3 H(+) + isocyanic acid + bicarbonate in the intracellular. Cyanate aminohydrolase (EC 4.2.1.104), encoded by MetaCyc_GH3Q_915_MONOMER.
- H(+) + ADP + phosphate + 3-methylglutaconyl-CoA <=> ATP + bicarbonate + 3-methylcrotonyl-CoA in the intracellular. MNXR62030_i (EC 6.4.1.4), encoded by MetaCyc_GH3Q_1441_MONOMER.
- H(+) + ADP + phosphate + malonyl-CoA <=> acetyl-CoA(4-) + ATP + bicarbonate in the intracellular. MNXR61852_i (EC 6.4.1.2), encoded by MetaCyc_GH3Q_101_MONOMER or MetaCyc_GH3Q_102_MONOMER or MetaCyc_GH3Q_3209_MONOMER.
- H(+) + a carboxylated-biotinylated [BCCP dimer] + ADP + phosphate <=> ATP + bicarbonate + a biotinylated [BCCP dimer] in the intracellular. MNXR20175_i (EC 6.3.4.14), encoded by MetaCyc_GH3Q_102_MONOMER.
- H(+) + 3-oxo-24-(isopropanoyl)-cholest-4,24-dien-26-oyl-CoA + ADP + phosphate <=> 3-oxo-24-ethyl-cholest-4,24-dien-26-oyl-CoA + ATP + bicarbonate in the intracellular. MNXR22361_i (EC 6.4.1.-), no gene assigned.
- 3-oxo-24-ethyl-cholest-4,24-dien-26-oyl-CoA + AH2 <=> 3-oxo-24-ethyl-cholest-4-en-26-oyl-CoA + an oxidized electron acceptor in the intracellular. MNXR62687_i (EC 1.3.99.-), no gene assigned.
- 2 H(+) + 3-oxo-24-ethyl-cholest-4-en-26-oate + CoA + ATP <=> 3-oxo-24-ethyl-cholest-4-en-26-oyl-CoA + diphosphate(3-) + AMP in the intracellular. MNXR22363_i (EC 6.2.1.-), no gene assigned.
- diphosphate(3-) + AMP + deoxyribonucleotide <=> deoxyribonucleotide + ATP + (deoxynucleotides)(m) in the intracellular. MNXR61937_i (EC 6.5.1.1), encoded by MetaCyc_GH3Q_83_MONOMER.
- DNA + NAD(+) + (deoxynucleotides)(m) <=> AMP + beta-nicotinamide D-ribonucleotide + (deoxynucleotides)(m) in the intracellular. MNXR61938_i (EC 6.5.1.2), encoded by MetaCyc_GH3Q_1809_MONOMER.
- diphosphate(3-) + a uridylylated PII protein <=> a PII protein + UTP (3-) in the intracellular. MNXR24870_i (EC 2.7.7.59), encoded by MetaCyc_GH3Q_3228_MONOMER.
- H(+) + 2 H(+) + UMP(2-) + 2 phosphate <=> UTP (3-) + 2 H2O in the intracellular. MNXR14429_i (EC 3.1.3.2, 3.6.1.29, 3.6.1.5), no gene assigned.